Pyrimidine synthesis in Collinsella stercoris DSM 13279
Subsystem of AGORA2 Collinsella stercoris DSM 13279, a genome-scale metabolic model of Collinsella stercoris DSM 13279, version 2.01. It holds 9 reactions and 16 genes.

reaction | equation | compartment | EC | gene rule | PMID
Carbamoyl-Phosphate Synthase (Glutamine-Hydrolysing) | 2 ATP + L-glutamine + Water + Bicarbonate -> 2 ADP + Carbamoyl phosphate + L-glutamate + 2 proton + hydrogenphosphate | cytosol | 6.3.5.5 | 445975.6.1549_1.peg or 445975.6.1550_4.peg | -
aspartate carbamoyltransferase | L-aspartate + Carbamoyl phosphate -> N-Carbamoyl-L-aspartate + proton + hydrogenphosphate | cytosol | 2.1.3.2 | 445975.6.1273_5.peg | -
Dihydroorotase | (S)-dihydroorotate + Water <-> N-Carbamoyl-L-aspartate + proton | cytosol | 3.5.2.3 | 445975.6.1272_6.peg | -
CTP Synthase (Glutamine) | ATP + L-glutamine + Water + UTP -> ADP + CTP + L-glutamate + 2 proton + hydrogenphosphate | cytosol | 6.3.4.2 | 445975.6.1398_19.peg | -
Fumarate dependent DHORD | (S)-dihydroorotate + Fumarate -> Orotate + Succinate | cytosol | 1.3.98.1 | 445975.6.1270_9.peg or 445975.6.1271_8.peg | -
Orotidine-5-phosphate pyrophosphate phosphoribosyltransferase | Orotate + 5-Phospho-alpha-D-ribose 1-diphosphate -> Orotidine 5-phosphate + Diphosphate | cytosol | 2.4.2.10 | 445975.6.680_13.peg | -
Orotidine-5-Phosphate Decarboxylase | proton + Orotidine 5-phosphate -> Carbon dioxide + UMP | cytosol | 4.1.1.23 | 445975.6.1268_14.peg or 445975.6.1269_14.peg | -
(S)-Dihydroorotateoxygen oxidoreductase | (S)-dihydroorotate + O2 -> Hydrogen peroxide + Orotate | cytosol | 1.3.3.1 | 445975.6.peg.1270 and 445975.6.peg.1271 | -
yUMP synthetase | alpha-D-Ribose 5-phosphate + uracil <-> Water + Pseudouridine 5-phosphate | cytosol | 4.2.1.70 | (445975.6.peg.1051 and 445975.6.peg.1253) or (445975.6.peg.1282 and 445975.6.peg.427) | -

Genes: 445975.6.1273_5.peg, 445975.6.1549_1.peg, 445975.6.1550_4.peg, 445975.6.1398_19.peg, 445975.6.1270_9.peg, 445975.6.1271_8.peg, 445975.6.peg.1270, 445975.6.peg.1271, 445975.6.1272_6.peg, 445975.6.1268_14.peg, 445975.6.1269_14.peg, 445975.6.680_13.peg, 445975.6.peg.1051, 445975.6.peg.1253, 445975.6.peg.1282, 445975.6.peg.427